Pyrimidine catabolism in Aquamicrobium defluvii W13Z1
Subsystem of EMBL GEMs Aquamicrobium defluvii W13Z1, a genome-scale metabolic model of Aquamicrobium defluvii W13Z1. It holds 3 reactions and 3 genes.
The model file names no subsystems; reactions are grouped by the subsystem or pathway that their identifiers have in BiGG, VMH, KEGG or MetaCyc, so a group may be only a fragment of its pathway.

reaction | equation | compartment | EC | gene rule | PMID
DHPM1: Dihydropyrimidinase (5,6-dihydrouracil) | 5,6-dihydrouracil + H2O → H+ + N-Carbamoyl-beta-alanine | cytosol | 3.5.2.2 | WP_035033023.1 | -
UPPN: B-ureidopropionase | 2 H+ + H2O + N-Carbamoyl-beta-alanine → Beta-Alanine + CO2 + Ammonium | cytosol | 3.5.1.6 | WP_035032699.1 | -
DURAD: Dihydrouracil dehydrogenase (NADP) | 5,6-dihydrouracil + Nicotinamide adenine dinucleotide phosphate ⇌ H+ + Nicotinamide adenine dinucleotide phosphate - reduced + Uracil | cytosol | 1.3.1.2 | WP_035032718.1 | -